Organism: Natrinema salifodinae. Proteins placed by automatic annotation (unreviewed entries).

Sub-pathway: L-threonine from L-aspartate
Step 1 of 5: aspartate kinase (EC 2.7.2.4). Genes: SAMN05216285_3532 (A0A1I0QG63)
  L-aspartate + ATP = 4-phospho-L-aspartate + ADP [RHEA:23776]
Step 4 of 5: homoserine kinase (EC 2.7.1.39). Genes: thrB (SAMN05216285_2578, A0A1I0PJ84)
  L-homoserine + ATP = O-phospho-L-homoserine + ADP + H(+) [RHEA:13985]
Step 5 of 5: threonine synthase (EC 4.2.3.1). Genes: SAMN05216285_3386 (A0A1I0QCK4), SAMN05216285_3781 (A0A1I0QQW9)
  O-phospho-L-homoserine + H2O = L-threonine + phosphate [RHEA:10840]

Not placed at a step:
Other members. Genes: SAMN05216285_2531 (A0A1I0PFV0)

Pathway: L-threonine biosynthesis (amino-acid biosynthesis) in Natrinema salifodinae.
